MapMan bin: RNA processing > pre-RNA splicing > spliceosome-associated non-snRNP MOS4-associated complex (MAC) > core components > component MOS4
Species: Glycine max
Database: MapMan bin assignment (MapMan store resource 533)
Identifier: 16.1.3.1.1
Parent bin: RNA processing > pre-RNA splicing > spliceosome-associated non-snRNP MOS4-associated complex (MAC) > core components

Genes assigned to this bin (2):
- LOC100777152 (pre-mRNA-splicing factor SPF27 homolog)
- LOC100783349 (pre-mRNA-splicing factor SPF27 homolog)
